One subsystem of 2583452.3 (emmamglass/ProbioticsAndWomensHealth), a genome-scale metabolic model of Amedibacterium intestinale: 8 reactions and 16 genes.
The model file names no subsystems; reactions are grouped by the subsystem or pathway that their identifiers have in BiGG, VMH, KEGG or MetaCyc, so a group may be only a fragment of its pathway.
Gene identifiers with a prefix, such as chit:FW415_05185, appear to be sequence matches in KEGG and can belong to other species.

1. Glyoxalase Ii, EC 3.1.2.6
   (R)-S-Lactoylglutathione + H2O <-> GSH + D-Lactate + H+  (cytosol)
   Genes: chit:FW415_05185 or aarg:Aargi30884_04920 or fhw:RN87_07930 or rbs:RHODOSMS8_01976

2. D-Lactate Dehydrogenase, EC 1.1.1.28
   NAD + D-Lactate <-> NADH + Pyruvate + H+  (cytosol)
   Genes: ebm:SG0102_13240

3. Pyruvate Formate Lyase, EC 2.3.1.54
   CoA + Pyruvate <-> Acetyl-CoA + Formate  (cytosol)
   Genes: ciu:G4D55_04630 or bty:Btoyo_3171 or aarg:Aargi30884_18560 or aarg:Aargi30884_12240 or cno:NT01CX_1220 or absi:A9CBEGH2_20460

4. Acetyl-CoA:propanoate CoA-transferase, EC 2.8.3.1
   Propionate + Acetyl-CoA <-> Acetate + Propionyl-CoA  (cytosol)
   Genes: aarg:Aargi30884_03130

5. NTP:pyruvate O2-phosphotransferase, EC 2.7.1.40
   NTP + Pyruvate <-> NDP + Phosphoenolpyruvate + H+  (cytosol)
   Genes: absi:A9CBEGH2_04070

6. Pyruvate:oxygen 2-oxidoreductase (phosphorylating), EC 1.2.3.3
   O2 + Phosphate + Pyruvate + H+ -> Acetylphosphate + CO2 + H2O2  (cytosol)
   Genes: vbs:EGM51_17555

7. 'malic' enzyme, EC 1.1.1.38, 1.1.1.39
   L-Malate + NAD <-> NADH + CO2 + Pyruvate  (cytosol)
   Genes: absi:A9CBEGH2_01270

8. Ppdk, EC 2.7.9.1
   ATP + Phosphate + Pyruvate -> PPi + AMP + Phosphoenolpyruvate + 2 H+  (cytosol)
   Genes: absi:A9CBEGH2_02550

Genes: ciu:G4D55_04630, bty:Btoyo_3171, aarg:Aargi30884_18560, aarg:Aargi30884_12240, cno:NT01CX_1220, absi:A9CBEGH2_20460, absi:A9CBEGH2_04070, vbs:EGM51_17555, chit:FW415_05185, aarg:Aargi30884_04920, fhw:RN87_07930, rbs:RHODOSMS8_01976, aarg:Aargi30884_03130, absi:A9CBEGH2_01270, ebm:SG0102_13240, absi:A9CBEGH2_02550

Subsystem: Pyruvate metabolism